IMP biosynthesis via de novo pathway in Caballeronia mineralivorans PML1(12)

Class: Purine metabolism. Proteins placed by automatic annotation (unreviewed entries).

Sub-pathway: IMP from 5-formamido-1-(5-phospho-D-ribosyl)imidazole-4-carboxamide
Step 1 of 1: IMP cyclohydrolase (EC 3.5.4.10); phosphoribosylaminoimidazolecarboxamide formyltransferase (EC 2.1.2.3). Genes: purH (EOS_29240, A0A0J1CQA1)
  IMP + H2O = 5-formamido-1-(5-phospho-D-ribosyl)imidazole-4-carboxamide [RHEA:18445]
  (6R)-10-formyltetrahydrofolate + 5-amino-1-(5-phospho-beta-D-ribosyl)imidazole-4-carboxamide = 5-formamido-1-(5-phospho-D-ribosyl)imidazole-4-carboxamide + (6S)-5,6,7,8-tetrahydrofolate [RHEA:22192]

Sub-pathway: N(1)-(5-phospho-D-ribosyl)glycinamide from 5-phospho-alpha-D-ribose 1-diphosphate
Step 1 of 2: amidophosphoribosyltransferase (EC 2.4.2.14). Genes: purF (EOS_15135, A0A0J1FZF9)
  5-phospho-beta-D-ribosylamine + L-glutamate + diphosphate = 5-phospho-alpha-D-ribose 1-diphosphate + L-glutamine + H2O [RHEA:14905]
Step 2 of 2: phosphoribosylamine--glycine ligase (EC 6.3.4.13). Genes: purD (EOS_32610, A0A0J1CMS1)
  5-phospho-beta-D-ribosylamine + glycine + ATP = N(1)-(5-phospho-beta-D-ribosyl)glycinamide + ADP + phosphate + H(+) [RHEA:17453]

Sub-pathway: N(2)-formyl-N(1)-(5-phospho-D-ribosyl)glycinamide from N(1)-(5-phospho-D-ribosyl)glycinamide (10-formyl THF route)
Step 1 of 1: phosphoribosylglycinamide formyltransferase 1 (EC 2.1.2.2). Genes: purN (EOS_30500, A0A0J1CP81)
  N(1)-(5-phospho-beta-D-ribosyl)glycinamide + (6R)-10-formyltetrahydrofolate = N(2)-formyl-N(1)-(5-phospho-beta-D-ribosyl)glycinamide + (6S)-5,6,7,8-tetrahydrofolate + H(+) [RHEA:15053]

Sub-pathway: N(2)-formyl-N(1)-(5-phospho-D-ribosyl)glycinamide from N(1)-(5-phospho-D-ribosyl)glycinamide (formate route)
Step 1 of 1: phosphoribosylglycinamide formyltransferase 2 (EC 6.3.1.21). Genes: purT (EOS_32455, A0A0J1CP30)
  N(1)-(5-phospho-beta-D-ribosyl)glycinamide + formate + ATP = N(2)-formyl-N(1)-(5-phospho-beta-D-ribosyl)glycinamide + ADP + phosphate + H(+) [RHEA:24829]

Sub-pathway: 5-amino-1-(5-phospho-D-ribosyl)imidazole from N(2)-formyl-N(1)-(5-phospho-D-ribosyl)glycinamide
Step 1 of 2: phosphoribosylformylglycinamidine synthase (EC 6.3.5.3). Genes: purL (EOS_37535, A0A0J1FN84)
  N(2)-formyl-N(1)-(5-phospho-beta-D-ribosyl)glycinamide + L-glutamine + ATP + H2O = 2-formamido-N(1)-(5-O-phospho-beta-D-ribosyl)acetamidine + L-glutamate + ADP + phosphate + H(+) [RHEA:17129]
Step 2 of 2: phosphoribosylformylglycinamidine cyclo-ligase (EC 6.3.3.1). Genes: purM (EOS_29565, A0A0J1CQP6)
  2-formamido-N(1)-(5-O-phospho-beta-D-ribosyl)acetamidine + ATP = 5-amino-1-(5-phospho-beta-D-ribosyl)imidazole + ADP + phosphate + H(+) [RHEA:23032]

Sub-pathway: 5-amino-1-(5-phospho-D-ribosyl)imidazole-4-carboxylate from 5-amino-1-(5-phospho-D-ribosyl)imidazole (N5-CAIR route)
Step 1 of 2: 5-(carboxyamino)imidazole ribonucleotide synthase (EC 6.3.4.18). Genes: purK (EOS_30085, A0A0J1CPK6)
  5-amino-1-(5-phospho-beta-D-ribosyl)imidazole + hydrogencarbonate + ATP = 5-carboxyamino-1-(5-phospho-D-ribosyl)imidazole + ADP + phosphate + 2 H(+) [RHEA:19317]
Step 2 of 2: 5-(carboxyamino)imidazole ribonucleotide mutase (EC 5.4.99.18). Genes: purE (EOS_30080, A0A0J1CQI7)
  5-carboxyamino-1-(5-phospho-D-ribosyl)imidazole + H(+) = 5-amino-1-(5-phospho-D-ribosyl)imidazole-4-carboxylate [RHEA:13193]

Sub-pathway: 5-amino-1-(5-phospho-D-ribosyl)imidazole-4-carboxamide from 5-amino-1-(5-phospho-D-ribosyl)imidazole-4-carboxylate
Step 1 of 2: phosphoribosylaminoimidazolesuccinocarboxamide synthase (EC 6.3.2.6). Genes: purC (EOS_30075, A0A0J1CPM1)
  5-amino-1-(5-phospho-D-ribosyl)imidazole-4-carboxylate + L-aspartate + ATP = (2S)-2-[5-amino-1-(5-phospho-beta-D-ribosyl)imidazole-4-carboxamido]succinate + ADP + phosphate + 2 H(+) [RHEA:22628]
Step 2 of 2: adenylosuccinate lyase (EC 4.3.2.2). Genes: EOS_29710 (A0A0J1FSB7)
  N(6)-(1,2-dicarboxyethyl)-AMP = fumarate + AMP [RHEA:16853]
  (2S)-2-[5-amino-1-(5-phospho-beta-D-ribosyl)imidazole-4-carboxamido]succinate = 5-amino-1-(5-phospho-beta-D-ribosyl)imidazole-4-carboxamide + fumarate [RHEA:23920]

Sub-pathway: formate from 10-formyl-5,6,7,8-tetrahydrofolate
Step 1 of 1: formyltetrahydrofolate deformylase (EC 3.5.1.10). Genes: purU (EOS_28920, A0A0J1CQ43), purU (EOS_14860, A0A0J1CY03), purU (EOS_18095, A0A0J1FY06)
  (6R)-10-formyltetrahydrofolate + H2O = (6S)-5,6,7,8-tetrahydrofolate + formate + H(+) [RHEA:19833]
